A KEGG organism pathway
Organism: Petrocella atlantisensis (Prokaryotes > Bacteria > Clostridia > Petrocella)
Projected from a reference pathway through KEGG orthologs, so not all of it need apply to this organism.

Reactions
Digalactosylceramide => Galactosylceramide. Digalactosylceramide + H2O <=> Galactosylceramide + D-Galactose (R04019, EC 3.2.1.22). Catalysed by alpha-galactosidase: agaA (PATL70BA_1789).
Lactosylceramide => Glucosylceramide. Lactosylceramide + H2O <=> Glucosylceramide + D-Galactose (R03355, EC 3.2.1.23). Catalysed by beta-galactosidase: PATL70BA_1053, PATL70BA_1540, PATL70BA_2747.
alpha-D-Galactosyl-(1->4)-beta-D-galactosyl-(1->4)-beta-D-glucosyl-(1<->1)-ceramide => Lactosylceramide. alpha-D-Galactosyl-(1->4)-beta-D-galactosyl-(1->4)-beta-D-glucosyl-(1<->1)-ceramide + H2O <=> D-Galactose + Lactosylceramide (R03618, EC 3.2.1.22). Catalysed by alpha-galactosidase: agaA.

This pathway is Sphingolipid metabolism - Petrocella atlantisensis.
KEGG pathway cbar00600
Class: Metabolism > Lipid metabolism
